Pathway: Pyruvate metabolism - Ornithinimicrobium faecis
KEGG pathway ofa00620
Organism: Ornithinimicrobium faecis (Prokaryotes > Bacteria > Actinomycetota > Ornithinimicrobium)
Genes are placed on KEGG's reference pathway by orthology. The organism may not use every step.
Class: Metabolism > Carbohydrate metabolism

[Pyruvate oxidation, pyruvate => acetyl-CoA (module M00307, complete in this genome)]
(1) Pyruvate + Thiamin diphosphate => 2-(alpha-Hydroxyethyl)thiamine diphosphate. Pyruvate + Thiamin diphosphate <=> 2-(alpha-Hydroxyethyl)thiamine diphosphate + CO2 (R00014, EC 1.2.4.1). Catalysed by pyruvate dehydrogenase E1 component: aceE (NF556_12360).
(2) 2-(alpha-Hydroxyethyl)thiamine diphosphate + Enzyme N6-(lipoyl)lysine <=> [Dihydrolipoyllysine-residue acetyltransferase] S-acetyldihydrolipoyllysine + Thiamin diphosphate (R03270, EC 1.2.4.1). Catalysed by pyruvate dehydrogenase E1 component: aceE.
(3) [Dihydrolipoyllysine-residue acetyltransferase] S-acetyldihydrolipoyllysine <=> Acetyl-CoA + Enzyme N6-(dihydrolipoyl)lysine. Acetyl-CoA + Enzyme N6-(dihydrolipoyl)lysine <=> CoA + [Dihydrolipoyllysine-residue acetyltransferase] S-acetyldihydrolipoyllysine (R02569, EC 2.3.1.12). Catalysed by pyruvate dehydrogenase E2 component (dihydrolipoyllysine-residue acetyltransferase): sucB (NF556_08250).
* Alternative to steps 1-3: Pyruvate => Acetyl-CoA. Pyruvate + CoA + NAD+ <=> Acetyl-CoA + CO2 + NADH + H+ (R00209, EC 1.2.1.104). Catalysed by pyruvate dehydrogenase E1 component: aceE; dihydrolipoyl dehydrogenase: lpdA (NF556_02620), lpdA (NF556_08255); pyruvate dehydrogenase E2 component (dihydrolipoyllysine-residue acetyltransferase): sucB. Alternatively: 2 Reduced ferredoxin + Acetyl-CoA + CO2 + 2 H+ <=> 2 Oxidized ferredoxin + Pyruvate + CoA (R01196, EC 1.2.7.11). Catalysed by 2-oxoglutarate/2-oxoacid ferredoxin oxidoreductase subunit alpha: NF556_04055; 2-oxoglutarate/2-oxoacid ferredoxin oxidoreductase subunit beta: NF556_04050.
(4) Enzyme N6-(dihydrolipoyl)lysine <=> Enzyme N6-(lipoyl)lysine. Enzyme N6-(dihydrolipoyl)lysine + NAD+ <=> Enzyme N6-(lipoyl)lysine + NADH + H+ (R07618, EC 1.8.1.4). Catalysed by dihydrolipoyl dehydrogenase: lpdA.

[Phosphate acetyltransferase-acetate kinase pathway, acetyl-CoA => acetate (module M00579, complete in this genome)]
(1) Acetyl-CoA <=> Acetyl phosphate. Acetyl-CoA + Orthophosphate <=> CoA + Acetyl phosphate (R00230, EC 2.3.1.8). Catalysed by phosphate acetyltransferase: pta (NF556_10120).
(2) Acetyl phosphate <=> Acetate. ATP + Acetate <=> ADP + Acetyl phosphate (R00315, EC 2.7.2.1). Catalysed by acetate kinase: NF556_10115.

[CAM (Crassulacean acid metabolism), dark (module M00168, complete in this genome)]
(1) Phosphoenolpyruvate + CO2 => Oxaloacetate. Orthophosphate + Oxaloacetate <=> H2O + Phosphoenolpyruvate + CO2 (R00345, EC 4.1.1.31). Catalysed by phosphoenolpyruvate carboxylase: ppc (NF556_14930).
(2) Oxaloacetate <=> (S)-Malate. (S)-Malate + NAD+ <=> Oxaloacetate + NADH + H+ (R00342, EC 1.1.1.37). Catalysed by malate dehydrogenase: NF556_14305.

[Further reactions]
* Pyruvate <=> Phosphoenolpyruvate. ATP + Pyruvate + Orthophosphate <=> AMP + Phosphoenolpyruvate + Diphosphate (R00206, EC 2.7.9.1). Catalysed by pyruvate, orthophosphate dikinase: ppdK (NF556_13795).
* Pyruvate <=> Phosphoenolpyruvate. ATP + Pyruvate + H2O <=> AMP + Phosphoenolpyruvate + Orthophosphate (R00199, EC 2.7.9.2). Catalysed by pyruvate, water dikinase: NF556_06515.
* Phosphoenolpyruvate => Pyruvate. ATP + Pyruvate <=> ADP + Phosphoenolpyruvate (R00200, EC 2.7.1.40). Catalysed by pyruvate kinase: pyk (NF556_11705).
* Acetyl phosphate => Acetate. Acetyl phosphate + H2O <=> Acetate + Orthophosphate (R00317, EC 3.6.1.7). Catalysed by acylphosphatase: NF556_13385.
* Acetate <=> Acetyl-CoA. ATP + Acetate + CoA <=> ADP + Acetyl-CoA + Orthophosphate (R00229, EC 6.2.1.13). Catalysed by acetate---CoA ligase (ADP-forming): NF556_15225.
* Acetate <=> Acetyl adenylate. ATP + Acetate <=> Diphosphate + Acetyl adenylate (R00316, EC 6.2.1.1). Catalysed by acetyl-CoA synthetase: NF556_05845, NF556_16595, acs (NF556_18905).
* Acetyl adenylate <=> Acetyl-CoA. Acetyl adenylate + CoA <=> AMP + Acetyl-CoA (R00236, EC 6.2.1.1). Catalysed by acetyl-CoA synthetase: NF556_05845, NF556_16595, acs.
* Acetyl-CoA => Acetoacetyl-CoA. 2 Acetyl-CoA <=> CoA + Acetoacetyl-CoA (R00238, EC 2.3.1.9). Catalysed by acetyl-CoA C-acetyltransferase: NF556_02275, NF556_04250, NF556_06565, NF556_07020, NF556_17210, NF556_17710.
* Acetyl-CoA => (S)-Malate. (S)-Malate + CoA <=> Acetyl-CoA + H2O + Glyoxylate (R00472, EC 2.3.3.9). Catalysed by malate synthase: aceB (NF556_03200), aceB (NF556_17590).
* (S)-Malate <=> Pyruvate. (S)-Malate + NAD+ <=> Pyruvate + CO2 + NADH + H+ (R00214, EC 1.1.1.38). Catalysed by malate dehydrogenase (oxaloacetate-decarboxylating): NF556_02610, NF556_13580.
* Pyruvate => Acetate. Pyruvate + Ubiquinone + H2O <=> Acetate + Ubiquinol + CO2 (R03145, EC 1.2.5.1). Catalysed by pyruvate dehydrogenase (quinone): poxB (NF556_08110).
* Acetyl-CoA => Malonyl-CoA. ATP + Acetyl-CoA + HCO3- <=> ADP + Orthophosphate + Malonyl-CoA (R00742, EC 6.4.1.2). Catalysed by acetyl-CoA/propionyl-CoA/long-chain acyl-CoA carboxylase, biotin carboxylase, biotin carboxyl carrier protein: NF556_05390.
* Acetyl-CoA => alpha-Isopropylmalate. alpha-Isopropylmalate + CoA <=> Acetyl-CoA + 3-Methyl-2-oxobutanoic acid + H2O (R01213, EC 2.3.3.13). Catalysed by 2-isopropylmalate synthase: leuA (NF556_17495).
* Phosphoenolpyruvate => Pyruvate. Nucleoside triphosphate + Pyruvate <=> NDP + Phosphoenolpyruvate (R02320, EC 2.7.1.40). Catalysed by pyruvate kinase: pyk.
* Oxaloacetate <=> Phosphoenolpyruvate. GTP + Oxaloacetate <=> GDP + Phosphoenolpyruvate + CO2 (R00431, EC 4.1.1.32). Catalysed by phosphoenolpyruvate carboxykinase (GTP): NF556_01905.
* Oxaloacetate <=> Phosphoenolpyruvate. ITP + Oxaloacetate <=> IDP + Phosphoenolpyruvate + CO2 (R00726, EC 4.1.1.32). Catalysed by phosphoenolpyruvate carboxykinase (GTP): NF556_01905.
* (S)-Malate <=> Fumarate. (S)-Malate <=> Fumarate + H2O (R01082, EC 4.2.1.2). Catalysed by fumarate hydratase, class I: NF556_04710; fumarate hydratase, class II: NF556_17540.
* (S)-Lactate => Acetate. (S)-Lactate + Oxygen <=> Acetate + CO2 + H2O (R00319, EC 1.13.12.4). Catalysed by lactate 2-monooxygenase: NF556_20240.
* Acetaldehyde <=> Acetate. Acetaldehyde + NAD+ + H2O <=> Acetate + NADH + H+ (R00710, EC 1.2.1.3). Catalysed by aldehyde dehydrogenase (NAD+): NF556_00230, NF556_14185, NF556_17370, NF556_17395.
* Ethanol <=> Acetaldehyde. Ethanol + NAD+ <=> Acetaldehyde + NADH + H+ (R00754, EC 1.1.1.1). Catalysed by alcohol dehydrogenase, propanol-preferring: NF556_01615.
* (R)-S-Lactoylglutathione => (R)-Lactate. (R)-S-Lactoylglutathione + H2O <=> Glutathione + (R)-Lactate (R01736, EC 3.1.2.6). Catalysed by hydroxyacylglutathione hydrolase: NF556_10390.

[Other genes on the map]
* NF556_05405: alpha-hydroxy-acid oxidizing protein [K29125; EC 1.1.5.15]
* NF556_13120: alpha-hydroxy-acid oxidizing protein [K29125; EC 1.1.5.15]

[Modules complete in this genome]
* Phosphate acetyltransferase-acetate kinase pathway, acetyl-CoA => acetate (M00579)
* CAM (Crassulacean acid metabolism), dark (M00168)
* Pyruvate oxidation, pyruvate => acetyl-CoA (M00307)
